Cellular respiration > oxidative phosphorylation > cytochrome c reductase complex > peptidase component MPP heterodimer > subunit beta
Acer truncatum, MapMan bin assignment (PLAZA 5.0)

Identifier: 2.4.3.3.2
Parent bin: Cellular respiration > oxidative phosphorylation > cytochrome c reductase complex > peptidase component MPP heterodimer

Genes assigned to this bin (2):
- Atru.chr1.3425
- Atru.chr8.417
